Pathway: Tryptophan metabolism - Algoriphagus halophytocola
KEGG pathway ahao00380
Organism: Algoriphagus halophytocola (Prokaryotes > Bacteria > Bacteroidota > Algoriphagus)
Projected from a reference pathway through KEGG orthologs, so not all of it need apply to this organism.
Only part of this genome's gene assignments is listed here.
Class: Metabolism > Amino acid metabolism

[Reactions]
- L-Tryptophan => L-Formylkynurenine. L-Tryptophan + Oxygen <=> L-Formylkynurenine (R00678, EC 1.13.11.11). Catalysed by tryptophan 2,3-dioxygenase: OM944_04430.
- 3-Hydroxy-L-kynurenine => 3-Hydroxyanthranilate. 3-Hydroxy-L-kynurenine + H2O <=> 3-Hydroxyanthranilate + L-Alanine (R02668, EC 3.7.1.3). Catalysed by kynureninase: kynU (OM944_11430).
- 3-Hydroxyanthranilate => Cinnavalininate. 2 3-Hydroxyanthranilate + 4 Oxygen <=> Cinnavalininate + 2 Superoxide + 2 Hydrogen peroxide + 2 H+ (R02670, EC 1.11.1.21). Catalysed by catalase-peroxidase: katG (OM944_18325).
- Indole-3-acetaldehyde => Indole-3-acetate. Indole-3-acetaldehyde + NAD+ + H2O <=> Indole-3-acetate + NADH + H+ (R02678, EC 1.2.1.3). Catalysed by aldehyde dehydrogenase (NAD+): OM944_13985.
- L-Formylkynurenine => Formylanthranilate. L-Formylkynurenine + H2O <=> Formylanthranilate + L-Alanine (R03936, EC 3.7.1.3). Catalysed by kynureninase: kynU.
- L-Kynurenine => Anthranilate. L-Kynurenine + H2O <=> Anthranilate + L-Alanine (R00987, EC 3.7.1.3). Catalysed by kynureninase: kynU.
- 2-Oxoadipate => Glutaryl-CoA. 2-Oxoadipate + CoA + NAD+ <=> Glutaryl-CoA + CO2 + NADH + H+ (R01933, EC 1.2.1.-). Catalysed by dihydrolipoyl dehydrogenase: lpdA (OM944_10085), lpdA (OM944_16590); 2-oxoglutarate dehydrogenase E2 component (dihydrolipoamide succinyltransferase): odhB (OM944_10095).
- 5-Hydroxyindoleacetaldehyde => 5-Hydroxyindoleacetate. 5-Hydroxyindoleacetaldehyde + NAD+ + H2O <=> 5-Hydroxyindoleacetate + H+ + NADH (R04903, EC 1.2.1.3). Catalysed by aldehyde dehydrogenase (NAD+): OM944_13985.
